Photosystem I in Desulfatibacillum aliphaticivorans AK-1

Genome GCF_000021905.1 (Thermodesulfobacteriota); 2 of 17 orthologous groups present.

- Ycf3, Photosystem I assembly protein Ycf3, contains TPR repeats (COG5713): DALK_RS16385 (WP_015947925.1, 535 aa)
- Ycf37, Photosystem I assembly protein Ycf37, contains TPR repeats (COG5714): DALK_RS09720 (WP_012611009.1, 531 aa), DALK_RS14960 (WP_015947658.1, 513 aa), DALK_RS28600 (WP_015949091.1, 382 aa)
Not found in this genome: PsaA (COG5701), PsaB (COG5702), PsaC (COG5703), PsaD (COG5704), PsaE (COG5705), PsaF (COG5706), PsaI (COG5707), PsaJ (COG5708), PsaK (COG5709), PsaL (COG5710), PsaM (COG5711), Ycf4 (COG5712), Ycf33 (COG5715), LHCA5 (COG5743), PsaX (COG5745)
